L-cysteine biosynthesis in Marinisporobacter balticus

Class: Amino-acid biosynthesis. Proteins placed by automatic annotation (unreviewed entries).

Sub-pathway: L-cysteine from L-serine
Step 1 of 2: serine O-acetyltransferase (EC 2.3.1.30). Genes: EV214_110118 (A0A4R2KNI7)
  L-serine + acetyl-CoA = O-acetyl-L-serine + CoA [RHEA:24560]
Step 2 of 2: cysteine synthase (EC 2.5.1.47). Genes: EV214_101323 (A0A4R2L0X6)
  O-acetyl-L-serine + hydrogen sulfide = L-cysteine + acetate [RHEA:14829]
